EMBL GEMs Catenuloplanes japonicus NRRL B 16061: Glutamate metabolism
Organism: Catenuloplanes japonicus NRRL B 16061
4 reactions and 6 genes.
The model file names no subsystems; reactions are grouped by the subsystem or pathway that their identifiers have in BiGG, VMH, KEGG or MetaCyc, so a group may be only a fragment of its pathway.

reaction | equation | compartment | EC | gene rule | PMID
GLUNpp: Glutaminase | L-Glutamine + H2O → L-Glutamate + Ammonium | periplasm | 6.3.5.5 | WP_033344649.1 | -
GLNS: Glutamine synthetase | ATP + L-Glutamate + Ammonium → ADP + L-Glutamine + H+ + Phosphate | cytosol | 6.3.1.2 | WP_033337394.1 or WP_033340664.1 | -
GLUSy: Glutamate synthase (NADPH) | 2-Oxoglutarate + L-Glutamine + H+ + NADPH → 2 L-Glutamate + NADP+ | cytosol | 1.4.1.13 | WP_033346057.1 and WP_033346058.1 | -
GLUDxi: Glutamate dehydrogenase  NAD | L-Glutamate + H2O + NAD+ → 2-Oxoglutarate + H+ + NADH + Ammonium | cytosol | 1.4.1.4 | WP_033340238.1 | -

Genes: WP_033337394.1, WP_033340664.1, WP_033340238.1, WP_033344649.1, WP_033346057.1, WP_033346058.1